Coenzyme A biosynthesis in Wolbachia pipientis

Class: Cofactor biosynthesis. Proteins placed by automatic annotation (unreviewed entries).

Sub-pathway: CoA from (R)-pantothenate
Step 4 of 5: pantetheine-phosphate adenylyltransferase (EC 2.7.7.3). Genes: coaD (BIY23_01875, A0A1E7QKM0)
  (R)-4'-phosphopantetheine + ATP + H(+) = 3'-dephospho-CoA + diphosphate [RHEA:19801]
Step 5 of 5: dephospho-CoA kinase (EC 2.7.1.24). Genes: coaE (BIY23_02290, A0A1E7QJM8)
  3'-dephospho-CoA + ATP = ADP + CoA + H(+) [RHEA:18245]
